# Secondary metabolism > phenolics > flavonoid biosynthesis

Organism: Utricularia gibba
Source: MapMan bin assignment (PLAZA 5.0)

Secondary metabolism > phenolics > flavonoid biosynthesis > polyketide/acetate pathway (4):
unitig_749.g13498, unitig_62.g23102, unitig_32.g10867, unitig_46.g18003

Secondary metabolism > phenolics > flavonoid biosynthesis > anthocyanidins (1):
- unitig_52.g17510

Secondary metabolism > phenolics > flavonoid biosynthesis > chalcones (1):
- unitig_8.g2924

Secondary metabolism > phenolics > flavonoid biosynthesis > flavanones (1):
unitig_0.g651

Secondary metabolism > phenolics > flavonoid biosynthesis > dihydroflavonols (3):
- unitig_62.g23554
- unitig_62.g23556
- unitig_747.g21533

Secondary metabolism > phenolics > flavonoid biosynthesis > flavonols (1):
- unitig_27.g24907

Secondary metabolism > phenolics > flavonoid biosynthesis > flavonol glycosides (2):
- unitig_748.g7185
- unitig_37.g12753

Secondary metabolism > phenolics > flavonoid biosynthesis > aurones (2):
unitig_27.g25336, unitig_27.g25338

Identifier: 9.2.2
Parent bin: Secondary metabolism > phenolics
Child terms with annotated genes: Secondary metabolism > phenolics > flavonoid biosynthesis > polyketide/acetate pathway (4); Secondary metabolism > phenolics > flavonoid biosynthesis > anthocyanidins (1); Secondary metabolism > phenolics > flavonoid biosynthesis > chalcones (1); Secondary metabolism > phenolics > flavonoid biosynthesis > flavanones (1); Secondary metabolism > phenolics > flavonoid biosynthesis > dihydroflavonols (3); Secondary metabolism > phenolics > flavonoid biosynthesis > flavonols (1); Secondary metabolism > phenolics > flavonoid biosynthesis > flavonol glycosides (2); Secondary metabolism > phenolics > flavonoid biosynthesis > aurones (2)
